Protein lipoylation via endogenous pathway in Marinicauda pacifica

Class: Protein modification. Proteins placed by automatic annotation (unreviewed entries).

Sub-pathway: protein N(6)-(lipoyl)lysine from octanoyl-[acyl-carrier-protein]
Step 1 of 2: lipoyl(octanoyl) transferase (EC 2.3.1.181). Genes: lipB (E5162_03235, A0A4S2HER5)
  octanoyl-[ACP] + L-lysyl-[protein] = N(6)-octanoyl-L-lysyl-[protein] + holo-[ACP] + H(+) [RHEA:17665]
Step 2 of 2: lipoyl synthase (EC 2.8.1.8). Genes: lipA (E5162_04200, A0A4S2HEK1)
  [[Fe-S] cluster scaffold protein carrying a second [4Fe-4S](2+) cluster] + N(6)-octanoyl-L-lysyl-[protein] + 2 oxidized [2Fe-2S]-[ferredoxin] + 2 S-adenosyl-L-methionine + 4 H(+) = [[Fe-S] cluster scaffold protein] + N(6)-[(R)-dihydrolipoyl]-L-lysyl-[protein] + 4 Fe(3+) + 2 hydrogen sulfide + 2 5'-deoxyadenosine + 2 L-methionine + 2 reduced [2Fe-2S]-[ferredoxin] [RHEA:16585]
